indole-3-acetate inactivation VIII

Organism: Panicum hallii
Source: PhalliiCyc enzyme list, placed on PMN pathways by enzyme name (computationally predicted pathway/genome database)

Reaction steps:
1. (indol-3-yl)acetate + L-phenylalanine + ATP => H+ + indole-3-acetyl-phenylalanine + AMP + diphosphate (EC 6.3; RXN-9084)
   enzyme: indole-3-acetyl-phenylalanine synthetase, encoded by Pahal.3G224900, Pahal.5G147500, Pahal.9G421100, Pahal.8G190700, Pahal.8G194300, Pahal.2G434200, Pahal.5G131200, Pahal.2G483600
2. (indol-3-yl)acetate + L-valine + ATP => H+ + indole-3-acetyl-valine + AMP + diphosphate (EC 6.3; RXN-9083)
   enzyme: indole-3-acetyl-valine synthetase, encoded by Pahal.3G224900, Pahal.5G147500, Pahal.9G421100, Pahal.8G190700, Pahal.2G434200, Pahal.5G131200
3. (indol-3-yl)acetate + L-glutamine + ATP => H+ + indole-3-acetyl-glutamine + AMP + diphosphate (EC 6.3; RXN-2948)
   enzyme: indole-3-acetyl-glutamine synthetase, encoded by Pahal.3G224900, Pahal.8G194300, Pahal.5G131200, Pahal.2G483600
   follows step 1
4. (indol-3-yl)acetate + L-glutamate + ATP => H+ + indole-3-acetyl-glutamate + AMP + diphosphate (EC 6.3; RXN-2947)
   enzyme: indole-3-acetyl-glutamate synthetase, encoded by Pahal.3G224900, Pahal.5G147500, Pahal.9G421100, Pahal.8G190700, Pahal.8G194300, Pahal.2G434200, Pahal.5G131200, Pahal.2G483600
   follows step 1, 2
5. (indol-3-yl)acetate + L-aspartate + ATP => H+ + indole-3-acetyl-L-aspartate + AMP + diphosphate (EC 6.3; RXN-2946)
   enzyme: indole-3-acetyl-aspartate synthetase, encoded by Pahal.3G224900, Pahal.5G147500, Pahal.9G421100, Pahal.8G190700, Pahal.8G194300, Pahal.2G434200, Pahal.5G131200, Pahal.2G483600
   follows step 1, 2, 3
6. (indol-3-yl)acetate + L-alanine + ATP => H+ + indole-3-acetyl-L-alanine + AMP + diphosphate (EC 6.3; RXN-2944)
   enzyme: indole-3-acetyl-alanine synthetase, encoded by Pahal.3G224900, Pahal.8G194300, Pahal.5G131200, Pahal.2G483600
   follows step 1, 2, 3, 4
7. (indol-3-yl)acetate + L-leucine + ATP => H+ + indole-3-acetyl-L-leucine + diphosphate + AMP (EC 6.3; RXN-2945)
   no enzyme is linked to this step in the database
   follows step 1, 2, 3, 4, 5

Genes (8): Pahal.3G224900, Pahal.5G147500, Pahal.9G421100, Pahal.8G190700, Pahal.8G194300, Pahal.2G434200, Pahal.5G131200, Pahal.2G483600

Identifier: PWY-6219
Synonyms: IAA-amino acid conjugate biosynthesis; indole-3-acetyl-amino acid conjugate biosynthesis; IAA-amide conjugate biosynthesis
Pathway class: Indole-3-acetate Inactivation
Evidence in the reference record: experimental
References: PMID 15659623

Summary (from the reference record of this pathway):
Indole-3-acetic acid (IAA), a prevalent form of auxin, is an important phytohormone that affects many aspects of plant development throughout the whole plant life cycle. IAA also plays a crucial role in allowing plants to respond to the biotic and abiotic stimuli they encounter [PMID 15749753]. IAA is subject to a number of biochemical modifications that regulate its activity and allow plants to fine tune their levels of active auxin [PMID 15749753]. IAA can be conjugated to a number of amino acids through the activity of enzymes with structural similarity to the firefly luciferase family of adenylate forming enzymes [PMID 15659623]. Some of these amino acid modifications can be reversed through the activity of amido hydrolases [PMID 7792259, 10072397], suggesting that some compounds, such as IAA-alanine and IAA-leucine, are storage forms of auxin that can be metabolized to contribute to the pool of free auxin [PMID 15659623]. Other IAA-amino acid conjugates, such as IAA-aspartate, are targeted for further breakdown ([PMID 9733548] (see indole-3-acetate degradation IV) and act as intermediates in IAA catabolic pathways. Given the importance of auxin homeostatic maintenance, the transcripts encoding several IAA-amido synthetases are up-regulated in response to applications of free auxin (rev in [PMID 15659623]). Together with an array of other IAA-based modification pathways (see superpathway of indole-3-acetate conjugate biosynthesis), IAA-amino acid conjugation appears to play a vital role in regulating the active levels of a potent phytohormone.
